Porphyrin and chlorophyll metabolism in Pseudomonas cremoricolorata
Subsystem of KBase model GCF_000759535.1, a genome-scale metabolic model of Pseudomonas cremoricolorata. It holds 38 reactions and 28 genes.
The model file names no subsystems; reactions are grouped by the subsystem or pathway that their identifiers have in BiGG, VMH, KEGG or MetaCyc, so a group may be only a fragment of its pathway.

reaction | equation | compartment | EC | gene rule | PMID
Uroporphyrinogen I carboxy-lyase | 4 H+ + UroporphyrinogenI <-> 4 CO2 + CoproporphyrinogenI | cytosol | 4.1.1.37 | LK03_RS04525 | -
S-Adenosyl-L-methionine:precorrin-4 C20-methyltransferase | S-Adenosyl-L-methionine + Precorrin 2 <-> S-Adenosyl-homocysteine + H+ + Precorrin 3A | cytosol | 2.1.1.130 | LK03_RS08420 | -
Precorrin 5 <=> Precorrin 6X | H2O + S-Adenosyl-L-methionine + Precorrin 5 <-> S-Adenosyl-homocysteine + Acetate + 2 H+ + Precorrin 6A | cytosol | 2.1.1.152 | LK03_RS18320 | -
cobalt-precorrin-4 methyltransferase | S-Adenosyl-L-methionine + Cobalt-precorrin 4 <-> S-Adenosyl-homocysteine + H+ + Cobalt-precorrin 5 | cytosol | 2.1.1.133 | LK03_RS18115 | -
S-adenosyl-L-methionine:precorrin-4 C11 methyltransferase | S-Adenosyl-L-methionine + Precorrin 4 <-> S-Adenosyl-homocysteine + H+ + Precorrin 5 | cytosol | 2.1.1.133 | LK03_RS18115 | -
S-Adenosyl-L-methionine:precorrin-3B C17-methyltransferase | S-Adenosyl-L-methionine + Precorrin 3B <-> S-Adenosyl-homocysteine + 2 H+ + Precorrin 4 | cytosol | 2.1.1.131 | LK03_RS08425 | -
precorrin-3B C17-methyltransferase | S-Adenosyl-L-methionine + Cobalt-precorrin 3 <-> S-Adenosyl-homocysteine + Cobalt-precorrin 4 | cytosol | 2.1.1.131 | LK03_RS08425 | -
cobalt-precorrin 5A acylhydrolase | H2O + Cobalt-precorrin 5 <-> Acetaldehyde + Cobalt-precorrin 5B | cytosol | 3.7.1.12 | LK03_RS18110 | -
5-aminolevulinate hydro-lyase (adding 5-aminolevulinate and cyclizing; porphobilinogen-forming) | 2 5-Aminolevulinate -> 2 H2O + H+ + Porphobilinogen | cytosol | 4.2.1.24 | LK03_RS05250 | -
porphobilinogen:(4-[2-carboxyethyl]-3-[carboxymethyl]pyrrol-2-yl)methyltransferase (hydrolysing) | H2O + 4 Porphobilinogen -> 4 NH3 + Hydroxymethylbilane | cytosol | 2.5.1.61, 4.3.1.8 | LK03_RS06830 | -
Hydroxymethylbilane hydro-lyase(cyclizing) | Hydroxymethylbilane <-> H2O + UroporphyrinogenIII | cytosol | 4.2.1.75 | LK03_RS06835 | -
Uroporphyrinogen-III carboxy-lyase | 4 H+ + UroporphyrinogenIII <-> 4 CO2 + CoproporphyrinogenIII | cytosol | 4.1.1.37 | LK03_RS04525 | -
coproporphyrinogen-III:S-adenosyl-L-methionine oxidoreductase(decarboxylating) | 2 S-Adenosyl-L-methionine + CoproporphyrinogenIII <-> 2 CO2 + 2 L-Methionine + ProtoporphyrinogenIX + 2 5'-Deoxyadenosine | cytosol | 1.3.98.3, 1.3.99.22 | LK03_RS19765 | -
Coproporphyrinogen:oxygen oxidoreductase(decarboxylating) | O2 + 2 H+ + CoproporphyrinogenIII <-> 2 H2O + 2 CO2 + ProtoporphyrinogenIX | cytosol | 1.3.3.3 | LK03_RS06325 | -
Protoporphyrinogen-IX:oxygen oxidoreductase | 3 O2 + 2 ProtoporphyrinogenIX -> 6 H2O + 2 Protoporphyrin | cytosol | 1.3.3.4 | - | -
protoheme ferro-lyase (protoporphyrin-forming) | Protoporphyrin + Fe2+ <-> Heme + 2 H+ | cytosol | 4.99.1.1 | LK03_RS09290 | -
protoheme IX farnesyltransferase | H2O + Heme + Farnesyldiphosphate <-> PPi + H+ + hemeO | cytosol | 2.5.1.- | LK03_RS02005 | -
L-threonine-O-3-phosphate carboxy-lyase | H+ + L-Threonine phosphate -> CO2 + (R)-1-Aminopropan-2-yl phosphate | cytosol | 4.1.1.81 | LK03_RS21410 | -
adenosylcobyric acid:(R)-1-aminopropan-2-yl phosphate ligase | ATP + (R)-1-Aminopropan-2-yl phosphate + Adenosylcobyric acid <-> ADP + Phosphate + H+ + Adenosyl cobinamide phosphate | cytosol | 6.3.1.10 | LK03_RS21415 | -
Adenosyl cobinamide kinase | ATP + Adenosyl cobinamide <-> ADP + H+ + Adenosyl cobinamide phosphate | cytosol | 2.7.1.156 | LK03_RS21400 | -
Adenosyl cobinamide phosphate guanyltransferase | GTP + Adenosyl cobinamide phosphate <-> PPi + H+ + Adenosylcobinamide-GDP | cytosol | 2.7.7.62 | LK03_RS21400 | -
Adenosylcobalamin 5'-phosphate synthase | alpha-Ribazole + Adenosylcobinamide-GDP <-> H+ + GMP + Calomide | cytosol | 2.7.8.26 | LK03_RS21385 | -
rxn04413 | GTP + Adenosyl cobinamide <-> GDP + H+ + Adenosyl cobinamide phosphate | cytosol | 2.7.1.156 | LK03_RS21400 | -
(S)-4-Amino-5-oxopentanoate 4,5-aminomutase | 5-Aminolevulinate <-> L-Glutamate1-semialdehyde | cytosol | 5.4.3.8 | LK03_RS08285 | -
L-glutamate-semialdehyde: NADP+ oxidoreductase(L-glutamyl-tRNA(Glu)-forming) | NADPH + H+ + L-Glutamyl-tRNA-Glu <-> NADP + L-Glutamate1-semialdehyde + tRNA-Glu | cytosol | 1.2.1.70 | LK03_RS09230 | -
L-Glutamate:tRNA(Glu) ligase (AMP-forming) | ATP + L-Glutamate + tRNA-Glu -> PPi + AMP + H+ + L-Glutamyl-tRNA-Glu | cytosol | 6.1.1.17, 6.1.1.24 | LK03_RS20465 | -
precorrin-8X methylmutase | 2 H+ + Cobalt-precorrin 8 <-> Cobyrinate | cytosol | 5.4.1.2, 5.4.99.60 | LK03_RS08415 | -
cob(II)yrinic acid-a,c-diamide:FMN oxidoreductase | FMNH2 + 2 Cob(II)yrinate diamide <-> FMN + 3 H+ + 2 Cob(I)yrinate diamide | cytosol | 1.16.8.1 | LK03_RS21420 | -
ATP:cob(I)yrinic acid-a,c-diamide Cobeta-adenosyltransferase | ATP + H+ + Cob(I)yrinate diamide <-> Triphosphate + Adenosyl cobyrinate diamide | cytosol | 2.5.1.17 | LK03_RS21430 | -
ATP:cobinamide Cobeta-adenosyltransferase | ATP + H+ + Cobinamide <-> Triphosphate + Adenosyl cobinamide | cytosol | 2.5.1.17 | LK03_RS21430 | -
adenosylcobyric acid:(R)-1-aminopropan-2-ol ligase (ADP-forming) | ATP + 1-Aminopropan-2-ol + Adenosylcobyric acid <-> ADP + Phosphate + H+ + Adenosyl cobinamide | cytosol | 6.3.1.10 | LK03_RS21415 | -
adenosylcobyric acid synthase (glutamine-hydrolysing) | 4 H2O + 4 ATP + 4 L-Glutamine + Adenosyl cobyrinate diamide <-> 4 ADP + 4 Phosphate + 4 L-Glutamate + 4 H+ + Adenosylcobyric acid | cytosol | 6.3.5.10 | LK03_RS21405 | -
Nicotinate-nucleotide:dimethylbenzimidazole phospho-D-ribosyltransferase | Nicotinate ribonucleotide + Dimethylbenzimidazole <-> H+ + Niacin + alpha-Ribazole 5'-phosphate | cytosol | 2.4.2.21 | LK03_RS21395 | -
alpha-ribazole 5-phosphate phosphatase | H2O + alpha-Ribazole 5'-phosphate -> Phosphate + alpha-Ribazole | cytosol | 3.1.3.73 | LK03_RS21390 | -
S-Adenosyl-L-methionine:uroporphyrin-III C-methyltransferase | 2 H+ + Siroheme <-> Sirohydrochlorin + Fe2+ | cytosol | 4.99.1.4 | LK03_RS19205 | -
Fe(II):oxygen oxidoreductase | O2 + 4 H+ + 4 Fe2+ <-> 2 H2O + 4 fe3 | cytosol | 1.16.3.1 | LK03_RS11130 | -
Precorrin 8X 11,12-methylmutase | 3 H+ + Precorrin 8 <-> Hydrogenobyrinate | cytosol | 5.4.1.2, 5.4.99.61 | LK03_RS08415 | -
S-Adenosyl-L-methionine:uroporphyrin-III C-methyltransferase | NAD + Precorrin 2 -> NADH + 2 H+ + Sirohydrochlorin | cytosol | 1.3.1.76 | - | -

Genes: LK03_RS18320, LK03_RS04525, LK03_RS18115, LK03_RS21415, LK03_RS08420, LK03_RS06830, LK03_RS06835, LK03_RS21430, LK03_RS20465, LK03_RS05250, LK03_RS21410, LK03_RS21400, LK03_RS08285, LK03_RS21405, LK03_RS08415, LK03_RS19765, LK03_RS02005, LK03_RS18110, LK03_RS21420, LK03_RS21390, LK03_RS06325, LK03_RS21385, LK03_RS08425, LK03_RS11130, LK03_RS21395, LK03_RS19205, LK03_RS09230, LK03_RS09290